Chorismate biosynthesis in Altererythrobacter lutimaris

Class: Metabolic intermediate biosynthesis. Proteins placed by automatic annotation (unreviewed entries).

Sub-pathway: chorismate from D-erythrose 4-phosphate and phosphoenolpyruvate
Step 2 of 7: 3-dehydroquinate synthase (EC 4.2.3.4). Genes: aroB (HUO12_05185, A0A850H9Z0)
  7-phospho-2-dehydro-3-deoxy-D-arabino-heptonate = 3-dehydroquinate + phosphate [RHEA:21968]
Step 3 of 7: 3-dehydroquinate dehydratase (EC 4.2.1.10). Genes: aroQ (HUO12_06025, A0A850HHC7)
  3-dehydroquinate = 3-dehydroshikimate + H2O [RHEA:21096]
Step 4 of 7: shikimate dehydrogenase (NADP(+)) (EC 1.1.1.25). Genes: aroE (HUO12_10855, A0A850HCB2)
  shikimate + NADP(+) = 3-dehydroshikimate + NADPH + H(+) [RHEA:17737]
Step 5 of 7: shikimate kinase (EC 2.7.1.71). Genes: aroK (HUO12_05180, A0A850H939)
  shikimate + ATP = 3-phosphoshikimate + ADP + H(+) [RHEA:13121]
Step 6 of 7: 3-phosphoshikimate 1-carboxyvinyltransferase (EC 2.5.1.19). Genes: aroA (HUO12_02735, A0A850H3S0)
  3-phosphoshikimate + phosphoenolpyruvate = 5-O-(1-carboxyvinyl)-3-phosphoshikimate + phosphate [RHEA:21256]
Step 7 of 7: chorismate synthase (EC 4.2.3.5). Genes: aroC (HUO12_12950, A0A850HDC4)
  5-O-(1-carboxyvinyl)-3-phosphoshikimate = chorismate + phosphate [RHEA:21020]
